MapMan bin: Redox homeostasis > tocopherol biosynthesis > homogentisate phytyltransferase (VTE2/HPT)
Species: Erigeron canadensis
Database: MapMan bin assignment (PLAZA 5.0)
Identifier: 10.6.3
Parent bin: Redox homeostasis > tocopherol biosynthesis

Genes assigned to this bin (3):
- ECA234G1664
- ECA247G3192
- ECA234G2850
